Organism: Pontixanthobacter gangjinensis. Proteins placed by automatic annotation (unreviewed entries).

Sub-pathway: L-kynurenine from L-tryptophan
Step 1 of 2: tryptophan 2,3-dioxygenase (EC 1.13.11.11). Genes: kynA (GRI36_01180, A0A6I4SIU7)
  L-tryptophan + O2 = N-formyl-L-kynurenine [RHEA:24536]
Step 2 of 2: arylformamidase (EC 3.5.1.9). Genes: kynB (GRI36_01175, A0A6I4SIM6)
  N-formyl-L-kynurenine + H2O = L-kynurenine + formate + H(+) [RHEA:13009]

Pathway: L-tryptophan degradation via kynurenine pathway (amino-acid degradation) in Pontixanthobacter gangjinensis.
